Organism: Pseudoalteromonas denitrificans DSM 6059. Proteins placed by automatic annotation (unreviewed entries).

Member: gamma-glutamyltransferase (EC 2.3.2.2); glutathione gamma-glutamate hydrolase (EC 3.4.19.13). Genes: SAMN02745724_03857 (A0A1I1QLW9)
  an N-terminal (5-L-glutamyl)-[peptide] + an alpha-amino acid = 5-L-glutamyl amino acid + an N-terminal L-alpha-aminoacyl-[peptide] [RHEA:23904]
  glutathione + H2O = L-cysteinylglycine + L-glutamate [RHEA:28807]
  an S-substituted glutathione + H2O = an S-substituted L-cysteinylglycine + L-glutamate [RHEA:59468]

Pathway: glutathione metabolism (sulfur metabolism) in Pseudoalteromonas denitrificans DSM 6059.
